# Carbon fixation in photosynthetic organisms - Fontisphaera persica
KEGG pathway fpes00710
Organism: Fontisphaera persica (Prokaryotes > Bacteria > Verrucomicrobiota > Fontisphaera)
Genes are placed on KEGG's reference pathway by orthology. The organism may not use every step.
Class: Metabolism > Energy metabolism

[Reductive pentose phosphate cycle (Calvin cycle) (module M00165, partly present)]
1. CO2 + D-Ribulose 1,5-bisphosphate => 3-Phospho-D-glycerate. Reaction R00024. No gene is listed for this step.
2. 3-Phospho-D-glycerate => 3-Phospho-D-glyceroyl phosphate. ATP + 3-Phospho-D-glycerate <=> ADP + 3-Phospho-D-glyceroyl phosphate (R01512, EC 2.7.2.3). Catalysed by phosphoglycerate kinase: NXS98_08165.
3. 3-Phospho-D-glyceroyl phosphate => D-Glyceraldehyde 3-phosphate. D-Glyceraldehyde 3-phosphate + Orthophosphate + NAD+ <=> 3-Phospho-D-glyceroyl phosphate + NADH + H+ (R01061, EC 1.2.1.12). Catalysed by glyceraldehyde 3-phosphate dehydrogenase (phosphorylating): gap (NXS98_11135).
4. D-Glyceraldehyde 3-phosphate <=> Glycerone phosphate (R01015, EC 5.3.1.1). Catalysed by triosephosphate isomerase (TIM): tpiA (NXS98_08160).
5. D-Glyceraldehyde 3-phosphate + Glycerone phosphate => D-Fructose 1,6-bisphosphate. D-Fructose 1,6-bisphosphate <=> Glycerone phosphate + D-Glyceraldehyde 3-phosphate (R01068, EC 4.1.2.13). Catalysed by fructose-bisphosphate aldolase, class II: NXS98_14490; fructose-bisphosphate aldolase, class I: NXS98_16910.
6. D-Fructose 1,6-bisphosphate => D-Fructose 6-phosphate. Reaction R00762. No gene is listed for this step.
7. D-Fructose 6-phosphate + D-Glyceraldehyde 3-phosphate <=> D-Erythrose 4-phosphate + D-Xylulose 5-phosphate (R01067, EC 2.2.1.1). Catalysed by transketolase: NXS98_17275.
8. D-Erythrose 4-phosphate + Glycerone phosphate => Sedoheptulose 1,7-bisphosphate. Sedoheptulose 1,7-bisphosphate <=> Glycerone phosphate + D-Erythrose 4-phosphate (R01829, EC 4.1.2.13). Catalysed by fructose-bisphosphate aldolase, class II: NXS98_14490; fructose-bisphosphate aldolase, class I: NXS98_16910.
9. From the product of step 7: D-Erythrose 4-phosphate + D-Fructose 6-phosphate => Sedoheptulose 7-phosphate + D-Glyceraldehyde 3-phosphate. Reaction R08575. No gene is listed for this step.
10. From the product of step 8: Sedoheptulose 1,7-bisphosphate => Sedoheptulose 7-phosphate. Reaction R01845. No gene is listed for this step.
11. Sedoheptulose 7-phosphate + D-Glyceraldehyde 3-phosphate <=> D-Ribose 5-phosphate + D-Xylulose 5-phosphate (R01641, EC 2.2.1.1). Catalysed by transketolase: NXS98_17275.
12. D-Ribose 5-phosphate => D-Ribulose 5-phosphate. Reaction R01056. No gene is listed for this step.
13. From the product of step 11: D-Xylulose 5-phosphate => D-Ribulose 5-phosphate. D-Ribulose 5-phosphate <=> D-Xylulose 5-phosphate (R01529, EC 5.1.3.1). Catalysed by ribulose-phosphate 3-epimerase: rpe (NXS98_10195).
14. D-Ribulose 5-phosphate => D-Ribulose 1,5-bisphosphate. Reaction R01523. No gene is listed for this step.

[Further reactions]
- Oxaloacetate => (S)-Malate. (S)-Malate + NAD+ <=> Oxaloacetate + NADH + H+ (R00342, EC 1.1.1.37). Catalysed by malate dehydrogenase: NXS98_16020.
- Pyruvate => Phosphoenolpyruvate. ATP + Pyruvate + Orthophosphate <=> AMP + Phosphoenolpyruvate + Diphosphate (R00206, EC 2.7.9.1). Catalysed by pyruvate, orthophosphate dikinase: ppdK (NXS98_13695).
